Gut microbiome atlas model msp_1069: Histidine metabolism
Organism: unclassified Clostridiales 2 (metagenomic species pangenome msp_1069)
3 reactions.
The model file names no subsystems; reactions are grouped by the subsystem or pathway that their identifiers have in BiGG, VMH, KEGG or MetaCyc, so a group may be only a fragment of its pathway.

reaction | equation | compartment | EC | gene rule | PMID
1-(5-Phospho-D-ribosyl)-ATP:pyrophosphate phosphoribosyl-transferase | ATP + PRPP => PPi + Phosphoribosyl-ATP | cytosol | 2.4.2.17 | - | -
L-Histidinol-phosphate phosphohydrolase | H2O + L-histidinol-phosphate => Phosphate + H+ + L-Histidinol | cytosol | 3.1.3.15 | - | -
5-Amino-2-oxopentanoate:2-oxoglutarate aminotransferase | 2-Oxoglutarate + L-histidinol-phosphate <=> L-Glutamate + imidazole acetol-phosphate | cytosol | 2.6.1.9 | - | -